Pyruvate oxidation in Dyadobacter fermentans DSM 18053

Genome GCF_000023125.1 (Bacteroidota); 3 of 10 orthologous groups present.

- AcoB, Pyruvate/2-oxoglutarate/acetoin dehydrogenase complex, dehydrogenase (E1) component, beta subunit (COG0022; EC 1.2.4.1): DFER_RS17400 (WP_015812962.1, 326 aa), DFER_RS18010 (WP_015813081.1, 804 aa)
- AceF, Pyruvate/2-oxoglutarate dehydrogenase complex, dihydrolipoamide acyltransferase (E2) component (COG0508; EC 2.3.1.12): DFER_RS02245 (WP_012780072.1, 435 aa), DFER_RS28075 (WP_015815055.1, 564 aa), DFER_RS28705 (WP_015815181.1, 529 aa)
- AcoA, TPP-dependent pyruvate or acetoin dehydrogenase subunit alpha (COG1071; EC 1.2.4.1): DFER_RS18010 (WP_015813081.1, 804 aa), DFER_RS19335 (WP_015813335.1, 343 aa)
Not found in this genome: PorA (COG0674), PorB (COG1013), PorG (COG1014), PorD (COG1144), PflD (COG1882), AceE (COG2609), PDC1 (COG3961)
